Pyridoxal 5'-phosphate salvage pathway

Organism: Chenopodium quinoa
Source: Plant Reactome R-CQI-1119534; GO: pyridoxal 5'-phosphate salvage (GO:0009443)

Inferred computationally, by protein orthology, from the curated rice pathway; names of forms and residue numbers follow that pathway's proteins.

Parent pathway: Cofactor biosyntheses

Steps, following the curated links (steps without a link are placed after those that make their inputs):

1. ATP+pyridoxamine->ADP+pyridoxamine 5'-phosphate
Inputs: ATP + PXA
Outputs: PXAP + ADP
Compartment: cytosol
Catalysed by: AUR62023244, pyridoxal kinase activity (EC 2.7.1.35)
Where:
  PXA = pyridoxamine
  PXAP = pyridoxamine 5'-phosphate
Leads to: step 2

2. Pyridoxamine-phosphate oxidase
Inputs: PXAP + H2O + O2
Outputs: H2O2 + NH3 + PXLP
Compartment: cytosol
Catalysed by: pyridoxal 5'-phosphate synthase, pyridoxamine phosphate oxidase activity (EC 1.4.3.5)
Where:
  PXLP = pyridoxal 5'-phosphate(2-)
  pyridoxal 5'-phosphate synthase = any of AUR62004514, Homologues of pyridoxamine 5'-phosphate oxidase family protein (LOC_OS02G05500.1), Homologues of pyridoxamine 5'-phosphate oxidase family protein (LOC_OS10G23120.1)
  Homologues of pyridoxamine 5'-phosphate oxidase family protein (LOC_OS02G05500.1) = any of LOC110687972, LOC110726738
  Homologues of pyridoxamine 5'-phosphate oxidase family protein (LOC_OS10G23120.1) = any of LOC110709708, LOC110706664

3. pyridoxal 5'-phosphate synthase
Inputs: PDXP + O2
Outputs: H2O2 + PXLP
Compartment: cytosol
Catalysed by: pyridoxal 5'-phosphate synthase, pyridoxamine phosphate oxidase activity (EC 1.4.3.5)
Where:
  PDXP = pyridoxine 5'-phosphate

4. Pyridoxal kinase
Inputs: ATP + PXL
Outputs: ADP + PXLP
Compartment: cytosol
Catalysed by: AUR62023244, pyridoxal kinase activity (EC 2.7.1.35)
Where:
  PXL = pyridoxal

Genes (6): AUR62004514, AUR62023244, LOC110687972, LOC110706664, LOC110709708, LOC110726738